Peptidoglycan biosynthesis in Williamsia limnetica

Class: Cell wall biogenesis. Proteins placed by automatic annotation (unreviewed entries).

Member: D-alanine--D-alanine ligase (EC 6.3.2.4). Genes: ddl (DFR67_12334, A0A318RE88)
  2 D-alanine + ATP = D-alanyl-D-alanine + ADP + phosphate + H(+) [RHEA:11224]
Member: UDP-N-acetylmuramate dehydrogenase (EC 1.3.1.98). Genes: murB (DFR67_111163, A0A318RGT5)
  UDP-N-acetyl-alpha-D-muramate + NADP(+) = UDP-N-acetyl-3-O-(1-carboxyvinyl)-alpha-D-glucosamine + NADPH + H(+) [RHEA:12248]
Member: glutamate racemase (EC 5.1.1.3). Genes: murI (DFR67_11425, A0A318RH61)
  L-glutamate = D-glutamate [RHEA:12813]
Member: UDP-N-acetylmuramoyl-L-alanine--D-glutamate ligase (EC 6.3.2.9). Genes: murD (DFR67_10925, A0A318RMM2)
  UDP-N-acetyl-alpha-D-muramoyl-L-alanine + D-glutamate + ATP = UDP-N-acetyl-alpha-D-muramoyl-L-alanyl-D-glutamate + ADP + phosphate + H(+) [RHEA:16429]
Member: UDP-N-acetylglucosamine 1-carboxyvinyltransferase (EC 2.5.1.7). Genes: murA (DFR67_12183, A0A318REU5)
  phosphoenolpyruvate + UDP-N-acetyl-alpha-D-glucosamine = UDP-N-acetyl-3-O-(1-carboxyvinyl)-alpha-D-glucosamine + phosphate [RHEA:18681]
Member: UDP-N-acetylmuramate--L-alanine ligase (EC 6.3.2.8). Genes: murC (DFR67_10928, A0A318RI41)
  UDP-N-acetyl-alpha-D-muramate + L-alanine + ATP = UDP-N-acetyl-alpha-D-muramoyl-L-alanine + ADP + phosphate + H(+) [RHEA:23372]
Member: UDP-N-acetylmuramoyl-L-alanyl-D-glutamate--2,6-diaminopimelate ligase (EC 6.3.2.13). Genes: murE (DFR67_10922, A0A318RTA1)
  UDP-N-acetyl-alpha-D-muramoyl-L-alanyl-D-glutamate + meso-2,6-diaminopimelate + ATP = UDP-N-acetyl-alpha-D-muramoyl-L-alanyl-gamma-D-glutamyl-meso-2,6-diaminopimelate + ADP + phosphate + H(+) [RHEA:23676]
Member: peptidoglycan glycosyltransferase (EC 2.4.99.28). Genes: DFR67_10926 (A0A318RZ50)
  [GlcNAc-(1->4)-Mur2Ac(oyl-L-Ala-gamma-D-Glu-L-Lys-D-Ala-D-Ala)](n)-di-trans,octa-cis-undecaprenyl diphosphate + beta-D-GlcNAc-(1->4)-Mur2Ac(oyl-L-Ala-gamma-D-Glu-L-Lys-D-Ala-D-Ala)-di-trans,octa-cis-undecaprenyl diphosphate = [GlcNAc-(1->4)-Mur2Ac(oyl-L-Ala-gamma-D-Glu-L-Lys-D-Ala-D-Ala)](n+1)-di-trans,octa-cis-undecaprenyl diphosphate + di-trans,octa-cis-undecaprenyl diphosphate + H(+) [RHEA:23708]
Member: UDP-N-acetylmuramoyl-tripeptide--D-alanyl-D-alanine ligase (EC 6.3.2.10). Genes: murF (DFR67_12335, A0A318RGW1)
  D-alanyl-D-alanine + UDP-N-acetyl-alpha-D-muramoyl-L-alanyl-gamma-D-glutamyl-meso-2,6-diaminopimelate + ATP = UDP-N-acetyl-alpha-D-muramoyl-L-alanyl-gamma-D-glutamyl-meso-2,6-diaminopimeloyl-D-alanyl-D-alanine + ADP + phosphate + H(+) [RHEA:28374]
Member: phospho-N-acetylmuramoyl-pentapeptide-transferase (EC 2.7.8.13). Genes: mraY (DFR67_10924, A0A318RME7)
  UDP-N-acetyl-alpha-D-muramoyl-L-alanyl-gamma-D-glutamyl-meso-2,6-diaminopimeloyl-D-alanyl-D-alanine + di-trans,octa-cis-undecaprenyl phosphate = di-trans,octa-cis-undecaprenyl diphospho-N-acetyl-alpha-D-muramoyl-L-alanyl-D-glutamyl-meso-2,6-diaminopimeloyl-D-alanyl-D-alanine + UMP [RHEA:28386]
Member: undecaprenyldiphospho-muramoylpentapeptide beta-N-acetylglucosaminyltransferase (EC 2.4.1.227). Genes: murG (DFR67_10927, A0A318RKC6)
  di-trans,octa-cis-undecaprenyl diphospho-N-acetyl-alpha-D-muramoyl-L-alanyl-D-glutamyl-meso-2,6-diaminopimeloyl-D-alanyl-D-alanine + UDP-N-acetyl-alpha-D-glucosamine = di-trans,octa-cis-undecaprenyl diphospho-[N-acetyl-alpha-D-glucosaminyl-(1->4)]-N-acetyl-alpha-D-muramoyl-L-alanyl-D-glutamyl-meso-2,6-diaminopimeloyl-D-alanyl-D-alanine + UDP + H(+) [RHEA:31227]
Member: lipid II isoglutaminyl synthase (glutamine-hydrolyzing) (EC 6.3.5.13); glutaminase (EC 3.5.1.2). Genes: gatD (DFR67_108220, A0A318RL88)
  beta-D-GlcNAc-(1->4)-Mur2Ac(oyl-L-Ala-gamma-D-Glu-L-Lys-D-Ala-D-Ala)-di-trans,octa-cis-undecaprenyl diphosphate + L-glutamine + ATP + H2O = beta-D-GlcNAc-(1->4)-Mur2Ac(oyl-L-Ala-D-isoglutaminyl-L-Lys-D-Ala-D-Ala)-di-trans,octa-cis-undecaprenyl diphosphate + L-glutamate + ADP + phosphate + H(+) [RHEA:57928]
  L-glutamine + H2O = L-glutamate + NH4(+) [RHEA:15889]
Member: lipid II isoglutaminyl synthase (glutamine-hydrolyzing) (EC 6.3.5.13). Genes: murT (DFR67_108219, A0A318RHB9)
  beta-D-GlcNAc-(1->4)-Mur2Ac(oyl-L-Ala-gamma-D-Glu-L-Lys-D-Ala-D-Ala)-di-trans,octa-cis-undecaprenyl diphosphate + L-glutamine + ATP + H2O = beta-D-GlcNAc-(1->4)-Mur2Ac(oyl-L-Ala-D-isoglutaminyl-L-Lys-D-Ala-D-Ala)-di-trans,octa-cis-undecaprenyl diphosphate + L-glutamate + ADP + phosphate + H(+) [RHEA:57928]
  beta-D-GlcNAc-(1->4)-Mur2Ac(oyl-L-Ala-gamma-D-Glu-L-Lys-D-Ala-D-Ala)-di-trans,octa-cis-undecaprenyl diphosphate + ATP = beta-D-GlcNAc-(1->4)-Mur2Ac(oyl-L-Ala-gamma-D-O-P-Glu-L-Lys-D-Ala-D-Ala)-di-trans,octa-cis-undecaprenyl diphosphate + ADP [RHEA:59488]
  beta-D-GlcNAc-(1->4)-Mur2Ac(oyl-L-Ala-gamma-D-O-P-Glu-L-Lys-D-Ala-D-Ala)-di-trans,octa-cis-undecaprenyl diphosphate + NH4(+) = beta-D-GlcNAc-(1->4)-Mur2Ac(oyl-L-Ala-D-isoglutaminyl-L-Lys-D-Ala-D-Ala)-di-trans,octa-cis-undecaprenyl diphosphate + phosphate + H(+) [RHEA:57932]
Other members. Genes: DFR67_111162 (A0A318RJ78), DFR67_11482 (A0A318RJM3), murE (DFR67_10653, A0A318RKM3), DFR67_13018 (A0A318RKV5), DFR67_105259 (A0A318RNG1), DFR67_105137 (A0A318RNM5), DFR67_11448 (A0A318RQ49)
